Minicystis-rosea (paromita98/RECONSTRUCTION-OF-GENOME-SCALE-METABOLIC-MODEL): L-tryptophan degradation to 2-amino-3-carboxymuconate semialdehyde
Organism: Minicystis rosea
5 reactions and 1 gene.

1. L-tryptophan:oxygen 2,3-oxidoreductase (decyclizing), EC 1.13.11.11, 1.13.11.52
   O2 + L-Tryptophan => N-Formylkynurenine  (cytosol)
   Genes: NZ_CP016211_1_10221931_10220807
   KEGG R00678; MetaNetX MNXR104944

2. 5-hydroxy-L-tryptophan:oxygen 2,3-dioxygenase (indole-decyclizing), EC 1.13.11.11, 1.13.11.52
   O2 + 5-Hydroxy-L-tryptophan => 5-Hydroxy-N-formylkynurenine  (cytosol)
   Genes: NZ_CP016211_1_10221931_10220807
   MetaNetX MNXR107677

3. 5-hydroxytryptamine:oxygen 2,3-dioxygenase (indole-decyclizing), EC 1.13.11.11, 1.13.11.52
   O2 + Serotonin => Formyl-5-hydroxykynurenamine  (cytosol)
   Genes: NZ_CP016211_1_10221931_10220807
   KEGG R02909; MetaNetX MNXR107819

4. melatonin:oxygen 2,3-dioxygenase (indole-decyclizing), EC 1.13.11.11, 1.13.11.52
   O2 + Melatonin => Formyl-N-acetyl-5-methoxykynurenamine  (cytosol)
   Genes: NZ_CP016211_1_10221931_10220807
   KEGG R03628; MetaNetX MNXR108308

5. D-tryptophan:oxygen 2,3-oxidoreductase (decyclizing), EC 1.13.11.11, 1.13.11.52
   O2 + D-Tryptophan => N-Formyl-D-kynurenine  (cytosol)
   Genes: NZ_CP016211_1_10221931_10220807
   KEGG R07362; MetaNetX MNXR111023